One subsystem of AGORA2 Bifidobacterium dentium Bd1, a genome-scale metabolic model of Bifidobacterium dentium Bd1, version 2.01: 23 reactions and 24 genes.

- 5-formyltetrahydrofolate(2-) + L-glutamate ⇌ proton + N-Formyl-L-glutamate + 5,6,7,8-Tetrahydrofolate in the cytosol. 5-Formyltetrahydrofolate:L-glutamate N-formiminotransferase, encoded by BDP_RS03650 or WP_003840827.1.
- 7,8-Dihydrofolate + proton + Nicotinamide adenine dinucleotide phosphate - reduced ⇌ Nicotinamide adenine dinucleotide phosphate + 5,6,7,8-Tetrahydrofolate in the cytosol. Dihydrofolate Reductase (EC 1.5.1.3), encoded by 401473.3.508_12.peg. Rhea 15012; KEGG R00939; MetaNetX MNXR97401.
- ATP + L-glutamate + 5,6,7,8-Tetrahydrofolate → ADP + proton + hydrogenphosphate + Tetrahydrofolyl-[Glu](2) in the cytosol. TetrahydrofolateL-glutamate gamma-ligase (ADP-forming) (EC 6.3.2.17), encoded by 401473.3.1443_11_19.peg. MetaNetX MNXR82872.
- ATP + Formate + 5,6,7,8-Tetrahydrofolate → 10-Formyltetrahydrofolate + ADP + hydrogenphosphate in the cytosol. Formate-Tetrahydrofolate Ligase (EC 6.3.2.17), encoded by BDP_RS01235 or WP_003837671.1. MetaNetX MNXR2319.
- 10-Formyltetrahydrofolate + ATP + 4 L-glutamate → 10-formyltetrahydrofolate-[Glu](5) + ADP + 3 Water + proton + hydrogenphosphate in the cytosol. Folylpolyglutamate Synthetase (10Fthf) (EC 6.3.2.17), encoded by BDP_RS07345 and (WP_003839465.1 or BDP_RS07345). MetaNetX MNXR81305.
- Water + 5,10-Methenyltetrahydrofolate ⇌ 10-Formyltetrahydrofolate + proton in the cytosol. Methenyltetrahydrofolate Cyclohydrolase (EC 3.5.4.9), encoded by (BDP_RS01235 or WP_003837671.1) or (BDP_RS04350 and BDP_RS04350). Rhea 23703; KEGG R01655; MetaNetX MNXR101748.
- 5-Formiminotetrahydrofolate + L-glutamate ⇌ N-Formimidoyl-L-glutamate + proton + 5,6,7,8-Tetrahydrofolate in the cytosol. Glutamate formiminotransferase (EC 2.1.2.5) @ Glutamate formyltransferase, encoded by BDP_RS03650 or WP_003840827.1. MetaNetX MNXR32839.
- 4-amino-4-deoxychorismate → 4-Aminobenzoate + proton + Pyruvate in the cytosol. 4-aminobenzoate synthase (EC 4.1.3.38), encoded by 401473.3.94.peg. MetaNetX MNXR467.
- 2-Amino-4-hydroxy-6-hydroxymethyl-7,8-dihydropteridine + 4-Aminobenzoate → Dihydropteroate + Water in the cytosol. dihydropteroate synthase (EC 2.5.1.15), encoded by (BDP_RS02690 or WP_003837180.1) or WP_003840398.1. MetaNetX MNXR1587.
- ATP + Dihydropteroate + L-glutamate → ADP + 7,8-Dihydrofolate + proton + hydrogenphosphate in the cytosol. dihydrofolate synthase (EC 6.3.2.12), encoded by 401473.3.1443_11_19.peg. MetaNetX MNXR32670.
- 7,8-Dihydrofolate + Nicotinamide adenine dinucleotide phosphate ⇌ Folate + Nicotinamide adenine dinucleotide phosphate - reduced in the cytosol. dihydrofolate reductase (EC 1.5.1.3), encoded by BDP_RS02565. MetaNetX MNXR2269.
- 2-Amino-4-hydroxy-6-hydroxymethyl-7,8-dihydropteridine diphosphate + 4-Aminobenzoate → Dihydropteroate + Diphosphate in the cytosol. dihydropteroate synthase (EC 2.5.1.15), encoded by 401473.3.529.peg. MetaNetX MNXR69004.
- 7,8-dihydroneopterin 3-triphosphate(4-) + 3 Water → Dihydroneopterin + 2 proton + 3 hydrogenphosphate in the cytosol. alkaline phosphatase (Dihydroneopterin) (EC 3.1.3.1), encoded by BDP_RS10400 or WP_033489339.1. MetaNetX MNXR603.
- Dihydroneopterin → 2-Amino-4-hydroxy-6-hydroxymethyl-7,8-dihydropteridine + glycolaldehyde in the cytosol. dihydroneopterin aldolase (EC 4.1.2.25), encoded by 401473.3.530_7.peg. MetaNetX MNXR1567.
- 2-Amino-4-hydroxy-6-hydroxymethyl-7,8-dihydropteridine + ATP → 2-Amino-4-hydroxy-6-hydroxymethyl-7,8-dihydropteridine diphosphate + AMP + proton in the cytosol. 2-amino-4-hydroxy-6-hydroxymethyldihydropteridine diphosphokinase (EC 2.7.6.3), encoded by 401473.3.530_7.peg. MetaNetX MNXR55638.
- meso-2,6-Diaminoheptanedioate + Water + Nicotinamide adenine dinucleotide phosphate ⇌ proton + L-2-Amino-6-oxopimelate + Nicotinamide adenine dinucleotide phosphate - reduced + Ammonium in the cytosol. Meso-diaminopimelate D-dehydrogenase (EC 1.4.1.16), encoded by 401473.3.1824.peg. MetaNetX MNXR93769.
- 5-formyltetrahydrofolate(2-) + ATP → ADP + 5,10-Methenyltetrahydrofolate + hydrogenphosphate in the cytosol. 5-Formethyltetrahydrofolate Cyclo-Ligase (EC 6.3.3.2), encoded by (WP_003837419.1 or BDP_RS01940) or WP_003837565.1. Rhea 10491; KEGG R02301; MetaNetX MNXR99668.
- 5,10-Methylenetetrahydrofolate + Nicotinamide adenine dinucleotide phosphate ⇌ 5,10-Methenyltetrahydrofolate + Nicotinamide adenine dinucleotide phosphate - reduced in the cytosol. Methylenetetrahydrofolate Dehydrogenase (NADP) (EC 1.5.1.5), encoded by BDP_RS04350 and BDP_RS04350. Rhea 22815; KEGG R01220; MetaNetX MNXR101749.
- 5-Methyltetrahydrofolate + Nicotinamide adenine dinucleotide phosphate ⇌ 2 proton + 5,10-Methylenetetrahydrofolate + Nicotinamide adenine dinucleotide phosphate - reduced in the cytosol. methylenetetrahydrofolate reductase NADPH2 (EC 1.5.1.20), encoded by BDP_RS05260. MetaNetX MNXR3645.
- GTP + Water → Formamidopyrimidine nucleoside triphosphate in the cytosol. GTP 7, 8-8, 9-Dihydrolase (EC 3.5.4.16), encoded by BDP_RS02685. MetaNetX MNXR2834.
- Formamidopyrimidine nucleoside triphosphate + Water → 2,5-Diaminopyrimidine nucleoside triphosphate + Formate + proton in the cytosol. Formamidopyrimidine Nucleoside Triphosphate 7, 8-8, 9-Dihydrolase (EC 3.5.4.16), encoded by BDP_RS02685. MetaNetX MNXR85297.
- 2,5-Diaminopyrimidine nucleoside triphosphate → 2,5-Diamino-6-(5-triphosphoryl-3,4-trihydroxy-2-oxopentyl)- amino-4-oxopyrimidine in the cytosol. GTP 7, 8-8, 9-Dihydrolase (EC 3.5.4.16), encoded by BDP_RS02685. MetaNetX MNXR74388.
- 7,8-dihydroneopterin 3-triphosphate(4-) + Water → 2,5-Diamino-6-(5-triphosphoryl-3,4-trihydroxy-2-oxopentyl)- amino-4-oxopyrimidine in the cytosol. 2-Amino-4-Hydroxy-6- (Erythro-1, 2, 3-Trihydroxypropyl) Dihydropteridine Triphosphate 7, 8-8, 9-Dihydrolase (EC 3.5.4.16), encoded by BDP_RS02685. MetaNetX MNXR74304.

Genes: BDP_RS03650, WP_003840827.1, 401473.3.94.peg, BDP_RS10400, WP_033489339.1, 401473.3.1824.peg, BDP_RS02565, 401473.3.508_12.peg, 401473.3.1443_11_19.peg, 401473.3.530_7.peg, BDP_RS02690, WP_003837180.1, WP_003840398.1, 401473.3.529.peg, BDP_RS07345, WP_003839465.1, WP_003837419.1, BDP_RS01940, WP_003837565.1, BDP_RS01235, WP_003837671.1, BDP_RS05260, BDP_RS04350, BDP_RS02685

Subsystem: Folate metabolism